L-cysteine biosynthesis in Mycetocola manganoxydans

Class: Amino-acid biosynthesis. Proteins placed by automatic annotation (unreviewed entries).

Sub-pathway: L-cysteine from L-homocysteine and L-serine
Step 1 of 2: cystathionine beta-synthase (EC 4.2.1.22). Genes: D9V29_02230 (A0A3L7A2G1)
  L-homocysteine + L-serine = L,L-cystathionine + H2O [RHEA:10112]
